2-deoxy-D-ribose 1-phosphate degradation in Pisciglobus halotolerans

Class: Carbohydrate degradation. Proteins placed by automatic annotation (unreviewed entries).

Sub-pathway: D-glyceraldehyde 3-phosphate and acetaldehyde from 2-deoxy-alpha-D-ribose 1-phosphate
Step 2 of 2: deoxyribose-phosphate aldolase (EC 4.1.2.4). Genes: deoC (SAMN04489868_10944, A0A1I3BUT4), deoC (SAMN04489868_11146, A0A1I3BZK6)
  2-deoxy-D-ribose 5-phosphate = D-glyceraldehyde 3-phosphate + acetaldehyde [RHEA:12821]
